Styrene degradation in Sulfobacillus acidophilus (strain ATCC 700253 / DSM 10332 / NAL)
Subsystem of Path2Models BMID000000140616, a genome-scale metabolic model of Sulfobacillus acidophilus (strain ATCC 700253 / DSM 10332 / NAL). It holds 5 reactions and 12 genes.
The model assigns no subsystems; reactions are grouped by the KEGG pathway of their KEGG reaction, so a group may be only a fragment of its pathway. Arrows are two-way because the pipeline did not curate directions.

- H(+) + H2O + 2-phenylacetamide <=> H(+) + NH4(+) + phenylacetate in the intracellular. 2-phenylacetamide amidohydrolase (EC 3.5.1.4), encoded by Sulac_1420 or Sulac_2307. KEGG R02540.
- H2O + acrylamide <=> acrylate + NH4(+) in the intracellular. R05551 (EC 3.5.1.4, 3.5.1.49), encoded by Sulac_1420 or Sulac_2307 or MetaCyc_GHYT_86_MONOMER or MetaCyc_GHYT_1464_MONOMER or MetaCyc_GHYT_2046_MONOMER or MetaCyc_GHYT_2245_MONOMER or MetaCyc_GHYT_2353_MONOMER or MetaCyc_GHYT_3008_MONOMER. KEGG R05551.
- acetate + acryloyl-CoA(4-) <=> acrylate + acetyl-CoA(4-) in the intracellular. R05509 (EC 2.8.3.12), encoded by Sulac_1806. KEGG R05509.
- H(+) + 2-Hydroxy-6-oxoocta-2,4,7-trienoate <=> dioxygen + 3-Vinylcatechol in the intracellular. R05404 (EC 1.13.11.2), encoded by Sulac_3006. KEGG R05404.
- H2O + 4-fumarylacetoacetate(2-) <=> H(+) + acetoacetate + fumarate(2-) in the intracellular. 4-fumarylacetoacetate fumarylhydrolase (EC 3.7.1.2), encoded by MetaCyc_GHYT_1842_MONOMER or MetaCyc_GHYT_2352_MONOMER. KEGG R01364.

Genes: Sulac_1420, Sulac_2307, Sulac_1806, MetaCyc_GHYT_86_MONOMER, MetaCyc_GHYT_1464_MONOMER, MetaCyc_GHYT_2046_MONOMER, MetaCyc_GHYT_2245_MONOMER, MetaCyc_GHYT_2353_MONOMER, MetaCyc_GHYT_3008_MONOMER, Sulac_3006, MetaCyc_GHYT_1842_MONOMER, MetaCyc_GHYT_2352_MONOMER